Organism: Gluconobacter oxydans DSM 3504, genome GCF_000583855.1 (Alphaproteobacteria); 7 of 8 orthologous groups of one pathway present.

- Zwf, Glucose-6-phosphate dehydrogenase (COG0364; EC 1.1.1.49): GLS_RS00860 (WP_041110593.1, 489 aa)
- Pgl, 6-phosphogluconolactonase (COG0363; EC 3.1.1.31): GLS_RS07115 (WP_041111695.1, 247 aa), GLS_RS09210 (WP_041112001.1, 246 aa)
- Rpe, Ribulose-5-phosphate 3-epimerase (COG0036; EC 5.1.3.1): GLS_RS07480 (WP_041111747.1, 225 aa)
- RpiA, Ribose 5-phosphate isomerase A (COG0120; EC 5.3.1.6): GLS_RS09215 (WP_193363809.1, 231 aa)
- RpiB, Ribose 5-phosphate isomerase B (COG0698; EC 5.3.1.6): GLS_RS11995 (WP_041112397.1, 160 aa)
- TktA, Transketolase (COG0021; EC 2.2.1.1): GLS_RS09190 (WP_041111998.1, 685 aa)
- TalB, Transaldolase (COG0176; EC 2.2.1.2): GLS_RS09195 (WP_041111999.1, 957 aa)
Not found in this genome: Gnd (COG0362)

Pathway or system: Pentose phosphate pathway.
